L-threonine biosynthesis in Mycobacterium longobardum

Class: Amino-acid biosynthesis. Proteins placed by automatic annotation (unreviewed entries).

Sub-pathway: L-threonine from L-aspartate
Step 1 of 5: aspartate kinase (EC 2.7.2.4). Genes: AWC16_15950 (A0A1X1YF09)
  L-aspartate + ATP = 4-phospho-L-aspartate + ADP [RHEA:23776]
Step 2 of 5: aspartate-semialdehyde dehydrogenase (EC 1.2.1.11). Genes: asd (AWC16_15945, A0A1X1YF36)
  L-aspartate 4-semialdehyde + phosphate + NADP(+) = 4-phospho-L-aspartate + NADPH + H(+) [RHEA:24284]
Step 3 of 5: homoserine dehydrogenase (EC 1.1.1.3). Genes: AWC16_00830 (A0A1X1Y6L3)
  L-homoserine + NAD(+) = L-aspartate 4-semialdehyde + NADH + H(+) [RHEA:15757]
  L-homoserine + NADP(+) = L-aspartate 4-semialdehyde + NADPH + H(+) [RHEA:15761]
Step 4 of 5: homoserine kinase (EC 2.7.1.39). Genes: thrB (AWC16_00820, A0A1X1Y6R6)
  L-homoserine + ATP = O-phospho-L-homoserine + ADP + H(+) [RHEA:13985]
Step 5 of 5: threonine synthase (EC 4.2.3.1). Genes: AWC16_00825 (A0A1X1Y6U1)
  O-phospho-L-homoserine + H2O = L-threonine + phosphate [RHEA:10840]
